Protein lipoylation via exogenous pathway in Aedes albopictus

Class: Protein modification. Proteins placed by automatic annotation (unreviewed entries).

Other members. Genes: A0A023ERV1
